Riboflavin biosynthesis in Nocardioides marinisabuli

Class: Cofactor biosynthesis. Proteins placed by automatic annotation (unreviewed entries).

Sub-pathway: 2-hydroxy-3-oxobutyl phosphate from D-ribulose 5-phosphate
Step 1 of 1: 3,4-dihydroxy-2-butanone-4-phosphate synthase (EC 4.1.99.12); GTP cyclohydrolase II (EC 3.5.4.25). Genes: ribBA (BKA08_003106, A0A7Y9JSS9)
  D-ribulose 5-phosphate = (2S)-2-hydroxy-3-oxobutyl phosphate + formate + H(+) [RHEA:18457]
  GTP + 4 H2O = 2,5-diamino-6-hydroxy-4-(5-phosphoribosylamino)-pyrimidine + formate + 2 phosphate + 3 H(+) [RHEA:23704]

Sub-pathway: 5-amino-6-(D-ribitylamino)uracil from GTP
Step 2 of 4: diaminohydroxyphosphoribosylaminopyrimidine deaminase (EC 3.5.4.26); 5-amino-6-(5-phosphoribosylamino)uracil reductase (EC 1.1.1.193). Genes: BKA08_003104 (A0A7Y9JS24)
  2,5-diamino-6-hydroxy-4-(5-phosphoribosylamino)-pyrimidine + H2O + H(+) = 5-amino-6-(5-phospho-D-ribosylamino)uracil + NH4(+) [RHEA:21868]
  5-amino-6-(5-phospho-D-ribitylamino)uracil + NADP(+) = 5-amino-6-(5-phospho-D-ribosylamino)uracil + NADPH + H(+) [RHEA:17845]

Sub-pathway: riboflavin from 2-hydroxy-3-oxobutyl phosphate and 5-amino-6-(D-ribitylamino)uracil
Step 1 of 2: 6,7-dimethyl-8-ribityllumazine synthase (EC 2.5.1.78). Genes: ribH (BKA08_003107, A0A7Y9JTI3)
  (2S)-2-hydroxy-3-oxobutyl phosphate + 5-amino-6-(D-ribitylamino)uracil = 6,7-dimethyl-8-(1-D-ribityl)lumazine + phosphate + 2 H2O + H(+) [RHEA:26152]
